# Multi-process regulation > Rop-GTPase regulatory system > ROP GTPase effector activities

Organism: Malus domestica
Source: MapMan bin assignment (PLAZA 5.0)

Multi-process regulation > Rop-GTPase regulatory system > ROP GTPase effector activities > GTPase effector (RIP) (7):
- MD03G1110200
- MD04G1104300
- MD05G1208600
- MD10G1195100
- MD11G1123900
- MD12G1124200
- MD14G1047200

Multi-process regulation > Rop-GTPase regulatory system > ROP GTPase effector activities > GTPase effector (RIC) (7):
MD00G1200000, MD04G1027900, MD04G1244300, MD05G1193500, MD05G1341900, MD10G1180200, MD16G1221500

Multi-process regulation > Rop-GTPase regulatory system > ROP GTPase effector activities > GTPase effector (BDR) (14):
- MD01G1144500
- MD02G1150900
- MD05G1094100
- MD05G1238500
- MD07G1210900
- MD08G1034000
- MD08G1088800
- MD10G1100800
- MD10G1216800
- MD12G1052000
- MD14G1050800
- MD15G1030800
- MD15G1073800
- MD15G1265400

Identifier: 27.4.5
Parent bin: Multi-process regulation > Rop-GTPase regulatory system
Child terms with annotated genes: Multi-process regulation > Rop-GTPase regulatory system > ROP GTPase effector activities > GTPase effector (RIP) (7); Multi-process regulation > Rop-GTPase regulatory system > ROP GTPase effector activities > GTPase effector (RIC) (7); Multi-process regulation > Rop-GTPase regulatory system > ROP GTPase effector activities > GTPase effector (BDR) (14)
